Pathway: Pyrimidine metabolism - Flavobacterium fluviale
KEGG pathway ffl00240
Organism: Flavobacterium fluviale (Prokaryotes > Bacteria > Bacteroidota > Flavobacterium)
Derived from the reference map by orthology, which does not show that the pathway is active here.
Class: Metabolism > Nucleotide metabolism

Pyrimidine ribonucleotide biosynthesis, UMP => UDP/UTP,CDP/CTP (module M00052, complete in this genome):
1. UMP <=> UDP. ATP + UMP <=> ADP + UDP (R00158, EC 2.7.4.22). Catalysed by uridylate kinase: HYN86_02765.
2. UDP <=> UTP. ATP + UDP <=> ADP + UTP (R00156, EC 2.7.4.6). Catalysed by nucleoside-diphosphate kinase: HYN86_20545.
3. UTP => CTP. ATP + UTP + Ammonia <=> ADP + Orthophosphate + CTP (R00571, EC 6.3.4.2). Catalysed by CTP synthase: HYN86_11135. Alternatively: ATP + UTP + L-Glutamine + H2O <=> ADP + Orthophosphate + CTP + L-Glutamate (R00573, EC 6.3.4.2). Catalysed by CTP synthase: HYN86_11135.
4. CTP <=> CDP. ATP + CDP <=> ADP + CTP (R00570, EC 2.7.4.6). Catalysed by nucleoside-diphosphate kinase: HYN86_20545.

Deoxyribonucleotide biosynthesis, ADP/GDP/CDP/UDP => dATP/dGTP/dCTP/dUTP (module M00053, complete in this genome):
1. ADP => dADP. dADP + Thioredoxin disulfide + H2O <=> Thioredoxin + ADP (R02017, EC 1.17.4.1). Catalysed by ribonucleoside-diphosphate reductase alpha chain: HYN86_16560, HYN86_02530; ribonucleoside-diphosphate reductase beta chain: HYN86_16565, HYN86_02535.
2. dADP => dATP. ATP + dADP <=> ADP + dATP (R01137, EC 2.7.4.6). Catalysed by nucleoside-diphosphate kinase: HYN86_20545.
3. New starting compound: GDP => dGDP. dGDP + Thioredoxin disulfide + H2O <=> GDP + Thioredoxin (R02019, EC 1.17.4.1). Catalysed by ribonucleoside-diphosphate reductase alpha chain: HYN86_16560, HYN86_02530; ribonucleoside-diphosphate reductase beta chain: HYN86_16565, HYN86_02535.
4. dGDP => dGTP. ATP + dGDP <=> ADP + dGTP (R01857, EC 2.7.4.6). Catalysed by nucleoside-diphosphate kinase: HYN86_20545.
5. New starting compound: CDP => dCDP. dCDP + Thioredoxin disulfide + H2O <=> Thioredoxin + CDP (R02024, EC 1.17.4.1). Catalysed by ribonucleoside-diphosphate reductase alpha chain: HYN86_16560, HYN86_02530; ribonucleoside-diphosphate reductase beta chain: HYN86_16565, HYN86_02535.
6. dCDP <=> dCTP. ATP + dCDP <=> ADP + dCTP (R02326, EC 2.7.4.6). Catalysed by nucleoside-diphosphate kinase: HYN86_20545.
7. New starting compound: UDP => dUDP. dUDP + Thioredoxin disulfide + H2O <=> Thioredoxin + UDP (R02018, EC 1.17.4.1). Catalysed by ribonucleoside-diphosphate reductase alpha chain: HYN86_16560, HYN86_02530; ribonucleoside-diphosphate reductase beta chain: HYN86_16565, HYN86_02535.
8. dUDP <=> dUTP. ATP + dUDP <=> ADP + dUTP (R02331, EC 2.7.4.6). Catalysed by nucleoside-diphosphate kinase: HYN86_20545.

De novo pyrimidine biosynthesis, glutamine (+ PRPP) => UMP (module M00051, partly present):
1. L-Glutamine => Carbamoyl phosphate. 2 ATP + L-Glutamine + HCO3- + H2O <=> 2 ADP + Orthophosphate + L-Glutamate + Carbamoyl phosphate (R00575, EC 6.3.5.5). Catalysed by carbamoyl-phosphate synthase large subunit: HYN86_00490; carbamoyl-phosphate synthase small subunit: HYN86_01825.
2. Carbamoyl phosphate => N-Carbamoyl-L-aspartate. Carbamoyl phosphate + L-Aspartate <=> Orthophosphate + N-Carbamoyl-L-aspartate (R01397, EC 2.1.3.2). Catalysed by aspartate carbamoyltransferase catalytic subunit: HYN86_18340.
3. N-Carbamoyl-L-aspartate <=> (S)-Dihydroorotate. (S)-Dihydroorotate + H2O <=> N-Carbamoyl-L-aspartate (R01993, EC 3.5.2.3). Catalysed by dihydroorotase: HYN86_02675, HYN86_11425.
4. (S)-Dihydroorotate <=> Orotate. (S)-Dihydroorotate + Quinone <=> Orotate + Hydroquinone (R01868, EC 1.3.5.2). Catalysed by dihydroorotate dehydrogenase: HYN86_10355.
5. Orotate + 5-Phospho-alpha-D-ribose 1-diphosphate <=> Orotidine 5'-phosphate. Orotidine 5'-phosphate + Diphosphate <=> Orotate + 5-Phospho-alpha-D-ribose 1-diphosphate (R01870, EC 2.4.2.10). Catalysed by orotate phosphoribosyltransferase: HYN86_12165.
6. Orotidine 5'-phosphate => UMP. Orotidine 5'-phosphate <=> UMP + CO2 (R00965, EC 4.1.1.23). Catalysed by orotidine-5'-phosphate decarboxylase: pyrF (HYN86_10820).

Pyrimidine deoxyribonucleotide biosynthesis, UDP => dTTP (module M00938, partly present):
1. UDP => dUDP. Reaction R02018 (HYN86_16560, HYN86_02530, HYN86_16565, HYN86_02535), as in step 7 of module M00053.
2. dUDP <=> dUTP. Reaction R02331 (HYN86_20545), as in step 8 of module M00053.
3. dUTP => dUMP. dUTP + H2O <=> dUMP + Diphosphate (R02100, EC 3.6.1.23). Catalysed by dUTP diphosphatase: HYN86_04810.
4. dUMP => dTMP. dUMP + 5,10-Methylenetetrahydrofolate <=> Dihydrofolate + dTMP (R02101, EC 2.1.1.45). Catalysed by thymidylate synthase: HYN86_06820.
5. dTMP => dTDP. Reaction R02094. No gene is listed for this step.
6. dTDP <=> dTTP. ATP + dTDP <=> ADP + dTTP (R02093, EC 2.7.4.6). Catalysed by nucleoside-diphosphate kinase: HYN86_20545.

Further reactions:
Uracil => UMP. UMP + Diphosphate <=> Uracil + 5-Phospho-alpha-D-ribose 1-diphosphate (R00966, EC 2.4.2.9). Catalysed by uracil phosphoribosyltransferase: HYN86_04720; pyrimidine operon attenuation protein / uracil phosphoribosyltransferase: HYN86_18345, HYN86_00250.
UMP => Uridine. UMP + H2O <=> Uridine + Orthophosphate (R00963, EC 3.1.3.5). Catalysed by 5'-nucleotidase: HYN86_12655; 5'/3'-nucleotidase: HYN86_06635.
Uridine => UMP. ATP + Uridine <=> ADP + UMP (R00964, EC 2.7.1.48). Catalysed by uridine kinase: HYN86_00030.
Uridine => UMP. UTP + Uridine <=> UDP + UMP (R00967). Catalysed by uridine kinase: HYN86_00030.
Uridine => UMP. GTP + Uridine <=> GDP + UMP (R00968, EC 2.7.1.48). Catalysed by uridine kinase: HYN86_00030.
Uridine => UMP. ITP + Uridine <=> IDP + UMP (R00970). Catalysed by uridine kinase: HYN86_00030.
Uridine <=> Uracil. Uridine + Orthophosphate <=> Uracil + alpha-D-Ribose 1-phosphate (R01876, EC 2.4.2.3). Catalysed by uridine phosphorylase: HYN86_15075.
Uridine => UMP. dGTP + Uridine <=> dGDP + UMP (R01880). Catalysed by uridine kinase: HYN86_00030.
Uridine => UMP. dTTP + Uridine <=> dTDP + UMP (R02097). Catalysed by uridine kinase: HYN86_00030.
Uridine => UMP. dCTP + Uridine <=> dCDP + UMP (R02327). Catalysed by uridine kinase: HYN86_00030.
Uridine => UMP. dUTP + Uridine <=> dUDP + UMP (R02332). Catalysed by uridine kinase: HYN86_00030.
dUMP => Deoxyuridine. dUMP + H2O <=> Deoxyuridine + Orthophosphate (R02102, EC 3.1.3.5). Catalysed by 5'-nucleotidase: HYN86_12655; 5'/3'-nucleotidase: HYN86_06635.
Deoxyuridine => dUMP. ATP + Deoxyuridine <=> ADP + dUMP (R02099, EC 2.7.1.21). Catalysed by thymidine kinase: HYN86_02825.
Deoxyuridine <=> Uracil. Deoxyuridine + Orthophosphate <=> Uracil + 2-Deoxy-D-ribose 1-phosphate (R02484, EC 2.4.2.3). Catalysed by uridine phosphorylase: HYN86_15075.
dTMP => Thymidine. dTMP + H2O <=> Thymidine + Orthophosphate (R01569, EC 3.1.3.5). Catalysed by 5'-nucleotidase: HYN86_12655; 5'/3'-nucleotidase: HYN86_06635.
Thymidine => dTMP. ATP + Thymidine <=> ADP + dTMP (R01567, EC 2.7.1.21). Catalysed by thymidine kinase: HYN86_02825.
dTTP => dTMP. dTTP + H2O <=> dTMP + Diphosphate (R11323, EC 3.6.1.-). Catalysed by nucleoside triphosphate pyrophosphatase: maf (HYN86_15430).
UTP => UMP. UTP + H2O <=> UMP + Diphosphate (R00662, EC 3.6.1.-). Catalysed by nucleoside triphosphate pyrophosphatase: maf.
CTP => CMP. CTP + H2O <=> CMP + Diphosphate (R00515, EC 3.6.1.-). Catalysed by nucleoside triphosphate pyrophosphatase: maf.
Cytidine => CMP. ATP + Cytidine <=> ADP + CMP (R00513, EC 2.7.1.48). Catalysed by uridine kinase: HYN86_00030.
CMP => Cytidine. CMP + H2O <=> Cytidine + Orthophosphate (R00511, EC 3.1.3.5). Catalysed by 5'-nucleotidase: HYN86_12655; 5'/3'-nucleotidase: HYN86_06635.
Cytidine => CMP. UTP + Cytidine <=> UDP + CMP (R00516). Catalysed by uridine kinase: HYN86_00030.
CMP <=> CDP. ATP + CMP <=> ADP + CDP (R00512, EC 2.7.4.25). Catalysed by CMP/dCMP kinase: HYN86_15585.
dCMP => dUMP. dCMP + H2O <=> dUMP + Ammonia (R01663, EC 3.5.4.12). Catalysed by dCMP deaminase: HYN86_02575.
dCMP => Deoxycytidine. dCMP + H2O <=> Deoxycytidine + Orthophosphate (R01664, EC 3.1.3.5). Catalysed by 5'-nucleotidase: HYN86_12655; 5'/3'-nucleotidase: HYN86_06635.
Deoxycytidine => dCMP. ATP + Deoxycytidine <=> ADP + dCMP (R01666, EC 2.7.1.74). Catalysed by deoxyadenosine/deoxycytidine kinase: HYN86_06865.
dCMP <=> dCDP. ATP + dCMP <=> ADP + dCDP (R01665, EC 2.7.4.25). Catalysed by CMP/dCMP kinase: HYN86_15585.
2'-Deoxy-5-hydroxymethylcytidine-5'-diphosphate => 2'-Deoxy-5-hydroxymethylcytidine-5'-triphosphate. 2'-Deoxy-5-hydroxymethylcytidine-5'-diphosphate + ATP <=> 2'-Deoxy-5-hydroxymethylcytidine-5'-triphosphate + ADP (R00139, EC 2.7.4.6). Catalysed by nucleoside-diphosphate kinase: HYN86_20545.
Deoxycytidine => Deoxyuridine. Deoxycytidine + H2O <=> Deoxyuridine + Ammonia (R02485, EC 3.5.4.5). Catalysed by cytidine deaminase: cdd (HYN86_07210).
Cytidine => CMP. GTP + Cytidine <=> GDP + CMP (R00517, EC 2.7.1.48). Catalysed by uridine kinase: HYN86_00030.
Cytidine => CMP. dATP + Cytidine <=> dADP + CMP (R01548). Catalysed by uridine kinase: HYN86_00030.
Cytidine => Uridine. Cytidine + H2O <=> Uridine + Ammonia (R01878, EC 3.5.4.5). Catalysed by cytidine deaminase: cdd.
Cytidine => CMP. dGTP + Cytidine <=> dGDP + CMP (R02091). Catalysed by uridine kinase: HYN86_00030.
Cytidine => CMP. dCTP + Cytidine <=> dCDP + CMP (R02371). Catalysed by uridine kinase: HYN86_00030.
Cytidine => CMP. dUTP + Cytidine <=> dUDP + CMP (R02372). Catalysed by uridine kinase: HYN86_00030.
3'-UMP => Uridine. 3'-UMP + H2O <=> Uridine + Orthophosphate (R01877, EC 3.1.3.6). Catalysed by 5'/3'-nucleotidase: HYN86_06635.
3'-CMP => Cytidine. 3'-CMP + H2O <=> Cytidine + Orthophosphate (R02370, EC 3.1.3.6). Catalysed by 5'/3'-nucleotidase: HYN86_06635.

Modules complete in this genome:
Pyrimidine ribonucleotide biosynthesis, UMP => UDP/UTP,CDP/CTP (M00052)
Deoxyribonucleotide biosynthesis, ADP/GDP/CDP/UDP => dATP/dGTP/dCTP/dUTP (M00053)
